2758443.3 (emmamglass/ProbioticsAndWomensHealth): Propanoate metabolism
Organism: Mixta mediterraneensis
8 reactions and 8 genes.
The model file names no subsystems; reactions are grouped by the subsystem or pathway that their identifiers have in BiGG, VMH, KEGG or MetaCyc, so a group may be only a fragment of its pathway.
Identifiers like pva:Pvag_2113 are KEGG genes, often of other species, which seem to stand in for this genome's matching genes.

1. ATP:propanoate phosphotransferase (rxn28091_c), EC 2.7.2.1, 2.7.2.15
   Propionate + ATP <-> Propionyl phosphate + ADP  (cytosol)
   Genes: pva:Pvag_2113

2. PTAALT-RXN (rxn28107_c), EC 2.3.1.-, 2.3.1.222, 2.3.1.8
   Phosphate + Propionyl-CoA <-> CoA + Propionyl phosphate  (cytosol)
   Genes: pey:EE896_06135

3. 2-Methylisocitrate Dehydratase (rxn33789_c), EC 4.2.1.99
   cis-2-Methylaconitate + H2O <-> Methylisocitrate  (cytosol)
   Genes: plf:PANA5342_3562

4. 2-Oxobutanoate formate lyase (rxn35425_c), EC 2.3.1.-, 2.3.1.54
   CoA + 2-Oxobutyrate <-> Formate + Propionyl-CoA  (cytosol)
   Genes: pey:EE896_12935 or vfi:VF_1590

5. Propanoate:CoA ligase (ADP-forming) (rxn00669_c), EC 6.2.1.13
   Propionate + ATP + CoA <-> ADP + Phosphate + Propionyl-CoA  (cytosol)
   Genes: tag:Tagg_0726

6. Propionyladenylate:Coa Propionyltransferase (rxn35424_c), EC 6.2.1.1, 6.2.1.17
   CoA + Propionyladenylate <-> AMP + H+ + Propionyl-CoA  (cytosol)
   Genes: pva:Pvag_3549

7. ATP:propanoate adenyltransferase (rxn35418_c), EC 6.2.1.1, 6.2.1.17
   ATP + Propionate -> Propionyladenylate + PPi  (cytosol)
   Genes: pva:Pvag_3549

8. Glycerone-Phosphate Phosphate-Lyase (Methylglyoxal-Forming) (rxn00748_c), EC 4.2.3.3
   Glycerone-phosphate -> Phosphate + 2-Oxopropanal  (cytosol)
   Genes: pagc:BEE12_13690